# Lipid metabolism > lipid degradation > phospholipase activities > phospholipase D activities > phospholipase D (PLD-epsilon)

Organism: Cucumis sativus L.
Source: MapMan bin assignment (PLAZA 5.0)

Genes assigned to this bin (1):
- CsaV3_3G043940

Identifier: 5.7.2.4.4
Parent bin: Lipid metabolism > lipid degradation > phospholipase activities > phospholipase D activities
